Drug metabolism - cytochrome P450 - Acanthaster planci (crown-of-thorns starfish)
KEGG pathway aplc00982
Organism: Acanthaster planci (crown-of-thorns starfish) (Eukaryotes > Animals > other Deuterostomes > Echinoderms)
The steps and any description are KEGG's general ones. This genome's genes are matched to them by orthology.
Class: Metabolism > Xenobiotics biodegradation and metabolism

[Reactions]
* Morphine (BAN) => Morphine-3-glucuronide. Morphine + UDP-glucuronate <=> Morphine-3-glucuronide + UDP (R08262, EC 2.4.1.17). Catalysed by glucuronosyltransferase: 110975133, 110975228, 110976681, 110979981, 110980136, 110980511, 110982212, 110982313, 110983396, 110983586, 110983587, 110983588, 110984075, 110984080, 110984567, 110985415, 110985492, 110988269, 110989002, 110990695.
* Morphine (BAN) => Morphine-6-glucuronide. Morphine + UDP-glucuronate <=> Morphine-6-glucuronide + UDP (R08263, EC 2.4.1.17). Catalysed by glucuronosyltransferase: 110975133, 110975228, 110976681, 110979981, 110980136, 110980511, 110982212, 110982313, 110983396, 110983586, 110983587, 110983588, 110984075, 110984080, 110984567, 110985415, 110985492, 110988269, 110989002, 110990695.
* Codeine (USP) => Codeine-6-glucuronide. UDP-glucuronate + Codeine <=> UDP + Codeine-6-glucuronide (R08261, EC 2.4.1.17). Catalysed by glucuronosyltransferase: 110975133, 110975228, 110976681, 110979981, 110980136, 110980511, 110982212, 110982313, 110983396, 110983586, 110983587, 110983588, 110984075, 110984080, 110984567, 110985415, 110985492, 110988269, 110989002, 110990695.
* Tamoxifen (INN) => Tamoxifen N-oxide. Tamoxifen + Oxygen + NADPH + H+ <=> Tamoxifen N-oxide + NADP+ + H2O (R08266, EC 1.14.13.8). Catalysed by dimethylaniline monooxygenase (N-oxide forming) / hypotaurine monooxygenase: 110974943, 110977908, 110978474, 110979092, wdr45b (110986123), 110987020, 110989004, 110989006, 110989017, 110989019.
* Aldophosphamide => 4-Glutathionyl cyclophosphamide. Aldophosphamide + Glutathione <=> 4-Glutathionyl cyclophosphamide + H2O (R08280, EC 2.5.1.18). Catalysed by glutathione S-transferase: 110974037, 110974044, 110976545, 110976586, 110976587, 110976637, 110976638, 110976641, 110976675, 110976697, 110976700, 110978936, 110980055, 110980069, 110980113, 110981539, 110984454, 110987830; prostaglandin-H2 D-isomerase / glutathione transferase: 110973028, synthase-like, 110973259, 110973615, 110974055, 110974076, 110974264, 110976750, 110976867, 110977532, 110977533, 110977534, 110977541, 110977566, 110977567, 110980428, 110981211, 110983284, 110987322, 110989724, 110991209; glutathione S-transferase P: 110973104, 110977486, 110989966.
* Aldophosphamide => Alcophosphamide. Aldophosphamide + NADH + H+ <=> Alcophosphamide + NAD+ (R08281, EC 1.1.1.1). Catalysed by S-(hydroxymethyl)glutathione dehydrogenase / alcohol dehydrogenase: adh5 (110977545); alcohol dehydrogenase, propanol-preferring: 110987005, 110988023, 110988280.
* 2-Phenyl-1,3-propanediol monocarbamate => 3-Carbamoyl-2-phenylpropionaldehyde. 2-Phenyl-1,3-propanediol monocarbamate + NAD+ <=> 3-Carbamoyl-2-phenylpropionaldehyde + NADH + H+ (R08306, EC 1.1.1.1). Catalysed by S-(hydroxymethyl)glutathione dehydrogenase / alcohol dehydrogenase: adh5; alcohol dehydrogenase, propanol-preferring: 110987005, 110988023, 110988280.
* 4-Hydroxy-5-phenyltetrahydro-1,3-oxazin-2-one => 5-Phenyl-1,3-oxazinane-2,4-dione. 4-Hydroxy-5-phenyltetrahydro-1,3-oxazin-2-one + NAD+ <=> 5-Phenyl-1,3-oxazinane-2,4-dione + NADH + H+ (R08310, EC 1.1.1.1). Catalysed by S-(hydroxymethyl)glutathione dehydrogenase / alcohol dehydrogenase: adh5; alcohol dehydrogenase, propanol-preferring: 110987005, 110988023, 110988280.
* Didemethylcitalopram => Citalopram aldehyde. Didemethylcitalopram + H2O + Oxygen <=> Citalopram aldehyde + Ammonia + Hydrogen peroxide (R08348, EC 1.4.3.4). Catalysed by monoamine oxidase: 110975787, 110976331, 110977648, 110980073, 110980130, 110980893, 110983581.
* Demethylcitalopram => Citalopram aldehyde. Demethylcitalopram + Oxygen + H2O <=> Citalopram aldehyde + Methylamine + Hydrogen peroxide (R08347, EC 1.4.3.4). Catalysed by monoamine oxidase: 110975787, 110976331, 110977648, 110980073, 110980130, 110980893, 110983581.
* Citalopram (USP/INN) => Citalopram aldehyde. Citalopram + Oxygen + H2O <=> Citalopram aldehyde + Dimethylamine + Hydrogen peroxide (R08346, EC 1.4.3.4). Catalysed by monoamine oxidase: 110975787, 110976331, 110977648, 110980073, 110980130, 110980893, 110983581.
